L-lysine biosynthesis via DAP pathway in Salmonella enterica subsp. enterica serovar Typhimurium str. 14028S

Class: Amino-acid biosynthesis. Proteins placed by automatic annotation (unreviewed entries).

Sub-pathway: (S)-tetrahydrodipicolinate from L-aspartate
Step 1 of 4: aspartate kinase (EC 2.7.2.4). Genes: lysC (STM14_5074, A0A0F6BA61)
  L-aspartate + ATP = 4-phospho-L-aspartate + ADP [RHEA:23776]
Step 1 of 4: aspartate kinase (EC 2.7.2.4); homoserine dehydrogenase (EC 1.1.1.3). Genes: thrA (STM14_0002, A0A0F6AWB8)
  L-aspartate + ATP = 4-phospho-L-aspartate + ADP [RHEA:23776]
  L-homoserine + NAD(+) = L-aspartate 4-semialdehyde + NADH + H(+) [RHEA:15757]
  L-homoserine + NADP(+) = L-aspartate 4-semialdehyde + NADPH + H(+) [RHEA:15761]
Step 1 of 4: aspartate kinase (EC 2.7.2.4); homoserine dehydrogenase (EC 1.1.1.3). Genes: metL (STM14_4929, A0A0F6B9T4)
  L-aspartate + ATP = 4-phospho-L-aspartate + ADP [RHEA:23776]
  L-homoserine + NADP(+) = L-aspartate 4-semialdehyde + NADPH + H(+) [RHEA:15761]
  L-homoserine + NAD(+) = L-aspartate 4-semialdehyde + NADH + H(+) [RHEA:15757]
Step 2 of 4: aspartate-semialdehyde dehydrogenase (EC 1.2.1.11). Genes: asd (STM14_4260, A0A0F6B801)
  L-aspartate 4-semialdehyde + phosphate + NADP(+) = 4-phospho-L-aspartate + NADPH + H(+) [RHEA:24284]
Step 3 of 4: 4-hydroxy-tetrahydrodipicolinate synthase (EC 4.3.3.7). Genes: dapA (STM14_3052, A0A0F6B4P3)
  L-aspartate 4-semialdehyde + pyruvate = (2S,4S)-4-hydroxy-2,3,4,5-tetrahydrodipicolinate + H2O + H(+) [RHEA:34171]
Step 4 of 4: 4-hydroxy-tetrahydrodipicolinate reductase (EC 1.17.1.8). Genes: dapB (STM14_0075, A0A0F6AWJ1)
  (S)-2,3,4,5-tetrahydrodipicolinate + NADP(+) + H2O = (2S,4S)-4-hydroxy-2,3,4,5-tetrahydrodipicolinate + NADPH + H(+) [RHEA:35331]
  (S)-2,3,4,5-tetrahydrodipicolinate + NAD(+) + H2O = (2S,4S)-4-hydroxy-2,3,4,5-tetrahydrodipicolinate + NADH + H(+) [RHEA:35323]

Sub-pathway: LL-2,6-diaminopimelate from (S)-tetrahydrodipicolinate (succinylase route)
Step 1 of 3: 2,3,4,5-tetrahydropyridine-2,6-dicarboxylate N-succinyltransferase (EC 2.3.1.117). Genes: dapD (STM14_0253, A0A0F6AX16)
  (S)-2,3,4,5-tetrahydrodipicolinate + succinyl-CoA + H2O = (S)-2-succinylamino-6-oxoheptanedioate + CoA [RHEA:17325]
Step 2 of 3: succinyldiaminopimelate transaminase (EC 2.6.1.17); acetylornithine transaminase (EC 2.6.1.11). Genes: argD_2 (STM14_4175, A0A0F6B7R7)
  N-succinyl-(2S,6S)-2,6-diaminopimelate + 2-oxoglutarate = (S)-2-succinylamino-6-oxoheptanedioate + L-glutamate [RHEA:11960]
  N(2)-acetyl-L-ornithine + 2-oxoglutarate = N-acetyl-L-glutamate 5-semialdehyde + L-glutamate [RHEA:18049]
Step 3 of 3: succinyl-diaminopimelate desuccinylase (EC 3.5.1.18). Genes: dapE (STM14_3046, A0A0F6B4N7)
  N-succinyl-(2S,6S)-2,6-diaminopimelate + H2O = (2S,6S)-2,6-diaminopimelate + succinate [RHEA:22608]

Sub-pathway: DL-2,6-diaminopimelate from LL-2,6-diaminopimelate
Step 1 of 1: diaminopimelate epimerase (EC 5.1.1.7). Genes: dapF (STM14_4748, A0A0F6B9A9)
  (2S,6S)-2,6-diaminopimelate = meso-2,6-diaminopimelate [RHEA:15393]

Sub-pathway: L-lysine from DL-2,6-diaminopimelate
Step 1 of 1: diaminopimelate decarboxylase (EC 4.1.1.20). Genes: lysA (STM14_3638, A0A0F6B6A0)
  meso-2,6-diaminopimelate + H(+) = L-lysine + CO2 [RHEA:15101]
